Organism: Vaccinium macrocarpon
Source: MapMan bin assignment (PLAZA 5.0)

Genes assigned to this bin (1):
- vmacro04190

MapMan bin: Chromatin organisation > nucleosome remodeling > SWI/SNF chromatin remodeling complexes > core modules > component BSH
Identifier: 12.4.1.1.5
Parent bin: Chromatin organisation > nucleosome remodeling > SWI/SNF chromatin remodeling complexes > core modules
